Solute transport > carrier-mediated transport > MFS superfamily > SP family > hexose transporter (VGT)
Capsicum annuum, MapMan bin assignment (PLAZA 5.0)

Identifier: 24.2.2.1.2
Parent bin: Solute transport > carrier-mediated transport > MFS superfamily > SP family

Genes assigned to this bin (2):
- CAN.G253.8
- CAN.G303.79
